Sulfur relay system - Bacterioplanes sanyensis
KEGG pathway bsan04122
Organism: Bacterioplanes sanyensis (Prokaryotes > Bacteria > other Gammaproteobacteria > Bacterioplanes)
Derived from the reference map by orthology, which does not show that the pathway is active here.
Class: Genetic Information Processing > Folding, sorting and degradation

Interactions and regulation (reference wiring, genes placed by orthology)
Key: -> activation, -| inhibition, => induced expression, =| repressed expression, --- binding, -+- dissociation, ..> indirect effect, -/- lost interaction, ... state change.
CHH28_11280 [iscS] -> CHH28_06555 [TST]/CHH28_09405 [TST]
CHH28_11280 [iscS] -> CHH28_12630 [tusA]/CHH28_17920 [tusA]
CHH28_12630 [tusA]/CHH28_17920 [tusA] -> tusD
tusD -> CHH28_14355 [tusC]; CHH28_14345 [tusE]
CHH28_14345 [tusE] -> CHH28_14260 [mnmA] (binding/association)
CHH28_05380 [moaD] --- CHH28_00145 [moeB]
CHH28_05380 [moaD] -> CHH28_05375 [MOCS2B]
CHH28_11280 [iscS] -> CHH28_00145 [moeB]
CHH28_14350 [tusB] -> CHH28_14355 [tusC]
CHH28_11280 [iscS] -> CHH28_14765 [thiI]

Genes
CHH28_11280: IscS subfamily cysteine desulfurase [K04487; EC 2.8.1.7]
CHH28_06555: sulfurtransferase [K01011; EC 2.8.1.1, 2.8.1.2]
CHH28_09405: thiosulfate sulfurtransferase [K01011; EC 2.8.1.1, 2.8.1.2]
CHH28_12630: hypothetical protein [K04085; EC 2.8.1.-]
CHH28_17920: sulfurtransferase TusA [K04085; EC 2.8.1.-]
CHH28_14350: hypothetical protein [K07237]
CHH28_14355: hypothetical protein [K07236]
tusD (CHH28_14360): sulfurtransferase complex subunit TusD [K07235; EC 2.8.1.-]
CHH28_14345: sulfurtransferase TusE [K11179; EC 2.8.1.-]
CHH28_14260: tRNA 2-thiouridine(34) synthase MnmA [K00566; EC 2.8.1.13]
CHH28_05375: molybdenum cofactor biosynthesis protein MoaE [K03635; EC 2.8.1.12]
CHH28_05395: GTP 3',8-cyclase MoaA [K03639; EC 4.1.99.22]
CHH28_05380: molybdopterin synthase sulfur carrier subunit [K03636]
CHH28_00145: molybdopterin-synthase adenylyltransferase MoeB [K21029; EC 2.7.7.80]
moaC (CHH28_05385): cyclic pyranopterin monophosphate synthase MoaC [K03637; EC 4.6.1.17]
moaB (CHH28_05390): molybdenum cofactor biosynthesis protein B [K03638; EC 2.7.7.75]
CHH28_14765: tRNA 4-thiouridine(8) synthase ThiI [K03151; EC 2.8.1.4]
thiS (CHH28_12790): thiamine biosynthesis protein ThiS [K03154]
